Organism: Asparagus officinalis
Source: MapMan bin assignment (PLAZA 5.0)

Genes assigned to this bin (1):
- evm.TU.AsparagusV1_03.1381.V1.1

MapMan bin: Protein biosynthesis > organelle machinery > mitochondrial ribosome > large ribosomal subunit proteome > component mtRPL4
Identifier: 17.7.1.1.5
Parent bin: Protein biosynthesis > organelle machinery > mitochondrial ribosome > large ribosomal subunit proteome
